Organism: Clostridium muellerianum. Proteins placed by automatic annotation (unreviewed entries).

Sub-pathway: IMP from hypoxanthine
Step 1 of 1: hypoxanthine phosphoribosyltransferase (EC 2.4.2.8). Genes: hpt (HBE96_00195, A0A7Y0ED29)
  IMP + diphosphate = hypoxanthine + 5-phospho-alpha-D-ribose 1-diphosphate [RHEA:17973]
  GMP + diphosphate = guanine + 5-phospho-alpha-D-ribose 1-diphosphate [RHEA:25424]

Pathway: IMP biosynthesis via salvage pathway (purine metabolism) in Clostridium muellerianum.
